Alpha-ribazole biosynthesis in Thermomonospora curvata DSM 43183

Class: Nucleoside biosynthesis. Proteins placed by automatic annotation (unreviewed entries).

Sub-pathway: alpha-ribazole from 5,6-dimethylbenzimidazole
Step 1 of 2: nicotinate-nucleotide--dimethylbenzimidazole phosphoribosyltransferase (EC 2.4.2.21). Genes: cobT (Tcur_1322, D1A9W9)
  5,6-dimethylbenzimidazole + nicotinate beta-D-ribonucleotide = alpha-ribazole 5'-phosphate + nicotinate + H(+) [RHEA:11196]
